Glycosylphosphatidylinositol-anchor biosynthesis in Tilletiaria anomala UBC 951

Class: Glycolipid biosynthesis. Proteins placed by automatic annotation (unreviewed entries).

Other members. Genes: K437DRAFT_252756 (A0A066V1J1), K437DRAFT_258461 (A0A066VHK4), K437DRAFT_258997 (A0A066VM07), K437DRAFT_227474 (A0A066VN22), K437DRAFT_258029 (A0A066VTF1), K437DRAFT_274428 (A0A066VXB1), K437DRAFT_104127 (A0A066VYH8), K437DRAFT_255340 (A0A066W5G4), K437DRAFT_293719 (A0A066W6K0), K437DRAFT_78822 (A0A066W9I0), K437DRAFT_245228 (A0A066WDK4), K437DRAFT_253412 (A0A066WGG7), K437DRAFT_216697 (A0A066WLA7), K437DRAFT_271892 (A0A066WQ20)
